Nitrate reduction (assimilation) in Cedecea neteri

Class: Nitrogen metabolism. Proteins placed by automatic annotation (unreviewed entries).

Other members. Genes: JT31_14045 (A0A089PZ70)
